EMBL GEMs Marinobacterium jannaschii DSM 6295: Glyoxylate Metabolism
Organism: Marinobacterium jannaschii DSM 6295
5 reactions and 3 genes.
The model file names no subsystems; reactions are grouped by the subsystem or pathway that their identifiers have in BiGG, VMH, KEGG or MetaCyc, so a group may be only a fragment of its pathway.

1. Glyoxalate carboligase (GLXCL), EC 4.1.1.47
   2 Glyoxylate + H+ -> 2-Hydroxy-3-oxopropanoate + CO2  (cytosol)
   Genes: WP_027859657.1

2. Glycerate kinase (GLYCK), EC 2.7.1.31
   ATP + (R)-Glycerate -> 3-Phospho-D-glycerate + ADP + H+  (cytosol)
   Genes: WP_027856660.1

3. Glycolate dehydrogenase (NAD) (GLYCLTDx), EC 1.1.1.79
   Glyoxylate + H+ + Nicotinamide adenine dinucleotide - reduced -> Glycolate + Nicotinamide adenine dinucleotide  (cytosol)
   Genes: WP_027858647.1

4. Glycolate dehydrogenase (NADP) (GLYCLTDy), EC 1.1.1.79
   Glyoxylate + H+ + Nicotinamide adenine dinucleotide phosphate - reduced -> Glycolate + Nicotinamide adenine dinucleotide phosphate  (cytosol)
   Genes: WP_027858647.1

5. OXACOAL, EC 6.2.1.8
   ATP + Coenzyme A + Oxalate -> AMP + Oxalyl-CoA + Diphosphate  (cytosol)

Genes: WP_027859657.1, WP_027856660.1, WP_027858647.1